gentiodelphin biosynthesis

Organism: Zea mays B73
Source: MaizeGDB_E2P2_B73 E2P2 pathway table (computationally predicted pathway/genome database)

Identifier: PWY-5307
Pathway class: Anthocyanin Biosynthesis
Linked pathways: delphinidin-3-O-β-D-glucoside -> anthocyanin biosynthesis (delphinidin 3-O-glucoside)
Expected taxonomic range: Magnoliophyta
Evidence in the reference record: computational

Summary (from the reference record of this pathway):
General background: Gentiodelphin, i.e. delphinidin 3-O-glucosyl-5-O-caffeoylglucoside-3'-O-caffeoylglucoside found in the genus Gentiana is a unusual stable anthocyanin conferring deep blue flower colors to this species. The stability of this compound has been proposed as an effect of the intramolecular stacking of acyl residues attached to the opposite sides of the A and B-ring sandwiching the corresponding anthocyanidin. The anthocyanidins are self-assembled into chiral supramolecular complexes that have been proposed to contribute to biological functions such as UV protection and specific color variations to attract insects for pollination [PMID 16385618]. Research on mono-deacyl derivatives of gentiodelphin, i.e. albireodelphin (acetylated in the A-ring 5-O-glucoside) and mono-deacylgentiodelphin (acytelated in the B-ring 3'-O-glucoside) revealed that the positioning of the caffeoyl residues is vital to stability and coloration of the anthocyanidin. The caffeoyl residue attached to the 3'-O-glucoside of the B-ring contributed more stability through intramolecular stacking and more color development to gentiodelphin than the caffeoyl residue on the A-ring [PMID 10846752]. About the pathway: The first committed step in the gentiodelphin biosynthesis is the 5-O-glucosylation of delphinidin 3-O-glucoside. The enzyme has been characterized from Perilla frutescens [PMID 10066805] but the activity of the anthocyanin 5-O-glucosyltransferase (5-GT) has also been reported (unpublished results) in crude extracts of Gentiana triflora [PMID 9363752]. The next steps that further decorate delphinidin 3,5-glucoside with caffeic acid and glucose are proposed to constitute a metabolic grid in the biosynthetic route towards gentiodelphin. Both possible routes, i.e. 3'-O-glucosylation followed by the aromatic 5-O-acylation or vice versa are displayed and thought to be present in Gentiana [PMID 9881162] [PMID 12857844]. The glucosyltransferases involved in the biosynthesis of gentiodelphin are highly position specific and follow a defined order which is the 3-O-glucosylation followed by the 5-O-glucosylation and the subsequent 3'-O-glucosylation of the delphinidin backbone [PMID 12857844]. Although the function of the anthocyanin 3'-O-glucosyltransferase characterized in Clitoria ternatea (compare ternatin C5 biosynthesis) is very similar to the 3'GT involved in the biosynthesis of gentiodelphin (this pathway) there are differences, i.e. substrate preference between those enzymes with regard to the occurrence of acyl groups in the anthocyanidin molecule. The aromatic acylation with two caffeoyl residues also exhibits strict substrate specificity. The 5-aromatic acyltransferase [PMID 9363752] [PMID 9881162] can only acylate the 5-O-glucoside but not the 3, 7 or 3' positions of anthocyanins. This enzyme has been located to the cytosol of the outer epidermal cells of petals [PMID 9881162] which coincides with the location of the 3'-O-glucosyltransferase whose activity has been only found in petals but not in sepals of Gentiana triflora [PMID 12857844]. The aromatic 3'-acyltransferase shaping the final structure of gentiodelphin has not yet been identified and remains to be characterized.

Reaction steps:
1. delphinidin-3-O-β-D-glucoside + UDP-D-glucose => delphinidin-3,5-diglucoside + UDP (EC 2.4.1.-; RXN-8228)
   enzyme: enzyme, encoded by Zm00001eb196550, Zm00001eb386000
2. delphinidin-3,5-diglucoside + (E)-caffeoyl-CoA => delphinidin 3-O-glucosyl-5-O-caffeoylglucoside + coenzyme A (EC 2.3.1.153; RXN-8233)
   enzyme: anthocyanin 5-(6'''-hydroxycinnamoyltransferase), encoded by Zm00001eb192480
3. delphinidin 3-O-glucosyl-5-O-caffeoylglucoside + UDP-D-glucose => delphinidin 3-O-glucosyl-5-O-caffeoylglucoside-3'-O-glucoside + UDP (EC 2.4.1.-; RXN-8234)
   no enzyme is linked to this step in the database
4. delphinidin-3,5-diglucoside + UDP-D-glucose => delphinidin 3,5,3'-triglucoside + UDP (EC 2.4.1.238; RXN-8231)
   no enzyme is linked to this step in the database
   follows step 1
5. delphinidin 3,5,3'-triglucoside + (E)-caffeoyl-CoA => delphinidin 3-O-glucosyl-5-O-caffeoylglucoside-3'-O-glucoside + coenzyme A (EC 2.3.1.-; RXN-8232)
   no enzyme is linked to this step in the database
6. delphinidin 3-O-glucosyl-5-O-caffeoylglucoside-3'-O-glucoside + (E)-caffeoyl-CoA => gentiodelphin + coenzyme A (EC 2.3.1.-; RXN-8235)
   no enzyme is linked to this step in the database
   follows step 3

Genes (3): Zm00001eb196550, Zm00001eb386000, Zm00001eb192480
